# Coenzyme metabolism > pyridoxalphosphate biosynthesis > pyridoxal 5'-phosphate synthase complex

Organism: Olea europaea
Source: MapMan bin assignment (PLAZA 5.0)

Coenzyme metabolism > pyridoxalphosphate biosynthesis > pyridoxal 5'-phosphate synthase complex > synthase component (4):
Oeu045539.2, Oeu063950.2, Oeu019865.1, Oeu033501.1

Coenzyme metabolism > pyridoxalphosphate biosynthesis > pyridoxal 5'-phosphate synthase complex > glutaminase component (3):
Oeu002855.1, Oeu002854.1, Oeu059095.1

Identifier: 7.7.1
Parent bin: Coenzyme metabolism > pyridoxalphosphate biosynthesis
Child terms with annotated genes: Coenzyme metabolism > pyridoxalphosphate biosynthesis > pyridoxal 5'-phosphate synthase complex > synthase component (4); Coenzyme metabolism > pyridoxalphosphate biosynthesis > pyridoxal 5'-phosphate synthase complex > glutaminase component (3)
